Phosphatidylglycerol biosynthesis in Neisseria zalophi

Class: Phospholipid metabolism. Proteins placed by automatic annotation (unreviewed entries).

Sub-pathway: phosphatidylglycerol from CDP-diacylglycerol
Step 2 of 2: phosphatidylglycerophosphatase (EC 3.1.3.27). Genes: D0T92_02250 (A0A5J6PSZ3)
  a 1,2-diacyl-sn-glycero-3-phospho-(1'-sn-glycero-3'-phosphate) + H2O = a 1,2-diacyl-sn-glycero-3-phospho-(1'-sn-glycerol) + phosphate [RHEA:33751]
